L-tryptophan biosynthesis in Candidatus Nitrosopumilus sediminis

Class: Amino-acid biosynthesis. Proteins placed by automatic annotation (unreviewed entries).

Sub-pathway: L-tryptophan from chorismate
Step 1 of 5: anthranilate synthase (EC 4.1.3.27). Genes: NSED_05105 (K0BCT0)
  chorismate + L-glutamine = anthranilate + pyruvate + L-glutamate + H(+) [RHEA:21732]
Step 2 of 5: anthranilate phosphoribosyltransferase (EC 2.4.2.18). Genes: trpD (NSED_05115, K0BCM8)
  N-(5-phospho-beta-D-ribosyl)anthranilate + diphosphate = 5-phospho-alpha-D-ribose 1-diphosphate + anthranilate [RHEA:11768]
Step 4 of 5: indole-3-glycerol-phosphate synthase (EC 4.1.1.48). Genes: NSED_05120 (K0B9H9)
  1-(2-carboxyphenylamino)-1-deoxy-D-ribulose 5-phosphate + H(+) = (1S,2R)-1-C-(indol-3-yl)glycerol 3-phosphate + CO2 + H2O [RHEA:23476]
Step 5 of 5: tryptophan synthase (EC 4.2.1.20). Genes: trpB (NSED_05125, K0BBG6), trpA (NSED_05130, K0BCT6)
  (1S,2R)-1-C-(indol-3-yl)glycerol 3-phosphate + L-serine = D-glyceraldehyde 3-phosphate + L-tryptophan + H2O [RHEA:10532]
